AMP biosynthesis via de novo pathway in Halothiobacillus diazotrophicus

Class: Purine metabolism. Proteins placed by automatic annotation (unreviewed entries).

Sub-pathway: AMP from IMP
Step 1 of 2: adenylosuccinate synthase (EC 6.3.4.4). Genes: purA (A9404_11035, A0A191ZIX1)
  IMP + L-aspartate + GTP = N(6)-(1,2-dicarboxyethyl)-AMP + GDP + phosphate + 2 H(+) [RHEA:15753]
Step 2 of 2: adenylosuccinate lyase (EC 4.3.2.2). Genes: A9404_02695 (A0A191ZK01)
  N(6)-(1,2-dicarboxyethyl)-AMP = fumarate + AMP [RHEA:16853]
  (2S)-2-[5-amino-1-(5-phospho-beta-D-ribosyl)imidazole-4-carboxamido]succinate = 5-amino-1-(5-phospho-beta-D-ribosyl)imidazole-4-carboxamide + fumarate [RHEA:23920]
